L-methionine biosynthesis via de novo pathway in Mobiluncus porci

Class: Amino-acid biosynthesis. Proteins placed by automatic annotation (unreviewed entries).

Sub-pathway: L-homoserine from L-aspartate
Step 1 of 3: aspartate kinase (EC 2.7.2.4). Genes: FYJ63_02110 (A0A7K0K1Y2)
  L-aspartate + ATP = 4-phospho-L-aspartate + ADP [RHEA:23776]
Step 2 of 3: aspartate-semialdehyde dehydrogenase (EC 1.2.1.11). Genes: asd (FYJ63_02105, A0A7K0K0U3)
  L-aspartate 4-semialdehyde + phosphate + NADP(+) = 4-phospho-L-aspartate + NADPH + H(+) [RHEA:24284]
Step 3 of 3: homoserine dehydrogenase (EC 1.1.1.3). Genes: FYJ63_06660 (A0A7K0K345)
  L-homoserine + NAD(+) = L-aspartate 4-semialdehyde + NADH + H(+) [RHEA:15757]
  L-homoserine + NADP(+) = L-aspartate 4-semialdehyde + NADPH + H(+) [RHEA:15761]

Sub-pathway: O-acetyl-L-homoserine from L-homoserine
Step 1 of 1: homoserine O-acetyltransferase (EC 2.3.1.31). Genes: metXA (FYJ63_06435, A0A7K0K311)
  L-homoserine + acetyl-CoA = O-acetyl-L-homoserine + CoA [RHEA:13701]

Not placed at a step:
Other members. Genes: metE (FYJ63_06440, A0A7K0K312)
